Organism: Pseudonocardia kunmingensis. Proteins placed by automatic annotation (unreviewed entries).

Sub-pathway: (S)-malate from isocitrate
Step 2 of 2: malate synthase (EC 2.3.3.9). Genes: glcB (FB558_1369, A0A543DZ49)
  glyoxylate + acetyl-CoA + H2O = (S)-malate + CoA + H(+) [RHEA:18181]

Pathway: glyoxylate cycle (carbohydrate metabolism) in Pseudonocardia kunmingensis.
